Selenocysteinyl-tRNA(Sec) biosynthesis in Streptomyces qinzhouensis

Class: Aminoacyl-tRNA biosynthesis. Proteins placed by automatic annotation (unreviewed entries).

Sub-pathway: L-seryl-tRNA(Sec) from L-serine and tRNA(Sec)
Step 1 of 1: serine--tRNA ligase (EC 6.1.1.11). Genes: serS (FQU76_16105, A0A5B8JJS7)
  tRNA(Sec) + L-serine + ATP = L-seryl-tRNA(Sec) + AMP + diphosphate + H(+) [RHEA:42580]
  tRNA(Ser) + L-serine + ATP = L-seryl-tRNA(Ser) + AMP + diphosphate + H(+) [RHEA:12292]

Sub-pathway: selenocysteinyl-tRNA(Sec) from L-seryl-tRNA(Sec) (bacterial route)
Step 1 of 1: L-seryl-tRNA(Sec) selenium transferase (EC 2.9.1.1). Genes: selA (FQU76_12935, A0A5B8IFA1)
  L-seryl-tRNA(Sec) + selenophosphate + H(+) = L-selenocysteinyl-tRNA(Sec) + phosphate [RHEA:22728]
